# Secondary bile acid biosynthesis - Shewanella spartinae
KEGG pathway sspa00121
Organism: Shewanella spartinae (Prokaryotes > Bacteria > other Gammaproteobacteria > Shewanella)
Derived from the reference map by orthology, which does not show that the pathway is active here.
Class: Metabolism > Lipid metabolism

The secondary bile acids are derived from the primary bile acids by the enzymatic action of intestinal bacteria through the process of deconjugation and dehydroxylation. The secondary bile acids in humans include deoxycholic acid and lithocholic acid, formed from the 7alpha-dehydroxylation of cholic acid and chenodeoxycholic acid, respectively.

Genes:
  K0I31_16580: linear amide C-N hydrolase [K01442; EC 3.5.1.24]
